A KEGG organism pathway
Organism: Nitratiruptor sp. SB155-2 (Prokaryotes > Bacteria > Campylobacterota > Nitratiruptor)
Projected from a reference pathway through KEGG orthologs, so not all of it need apply to this organism.

Reactions:
- UDP-N-acetyl-alpha-D-glucosamine => UDP-N-acetyl-3-(1-carboxyvinyl)-D-glucosamine. Phosphoenolpyruvate + UDP-N-acetyl-alpha-D-glucosamine <=> UDP-N-acetyl-3-(1-carboxyvinyl)-D-glucosamine + Orthophosphate (R00660, EC 2.5.1.7). Catalysed by UDP-N-acetylglucosamine 1-carboxyvinyltransferase: murA (NIS_0957).
- UDP-N-acetyl-3-(1-carboxyvinyl)-D-glucosamine => UDP-N-acetylmuramate. UDP-N-acetylmuramate + NAD+ <=> UDP-N-acetyl-3-(1-carboxyvinyl)-D-glucosamine + NADH + H+ (R03191, EC 1.3.1.98). Catalysed by UDP-N-acetylmuramate dehydrogenase: NIS_1661.
- UDP-N-acetylmuramate => UDP-N-acetylmuramoyl-L-alanine. ATP + UDP-N-acetylmuramate + L-Alanine <=> ADP + Orthophosphate + UDP-N-acetylmuramoyl-L-alanine (R03193, EC 6.3.2.8). Catalysed by UDP-N-acetylmuramate--alanine ligase: murC (NIS_1266).
- UDP-N-acetylmuramoyl-L-alanine => UDP-N-acetylmuramoyl-L-alanyl-D-glutamate. ATP + UDP-N-acetylmuramoyl-L-alanine + D-Glutamate <=> ADP + Orthophosphate + UDP-N-acetylmuramoyl-L-alanyl-D-glutamate (R02783, EC 6.3.2.9). Catalysed by UDP-N-acetylmuramoylalanine--D-glutamate ligase: murD (NIS_0311).
- UDP-N-acetylmuramoyl-L-alanyl-gamma-D-glutamyl-L-lysine + D-Alanyl-D-alanine => UDPMurNAc(oyl-L-Ala-D-gamma-Glu-L-Lys-D-Ala-D-Ala). ATP + UDP-N-acetylmuramoyl-L-alanyl-gamma-D-glutamyl-L-lysine + D-Alanyl-D-alanine <=> ADP + Orthophosphate + UDPMurNAc(oyl-L-Ala-D-gamma-Glu-L-Lys-D-Ala-D-Ala) (R04573, EC 6.3.2.10). Catalysed by UDP-N-acetylmuramoyl-tripeptide--D-alanyl-D-alanine ligase: NIS_1093.
- UDPMurNAc(oyl-L-Ala-D-gamma-Glu-L-Lys-D-Ala-D-Ala) + di-trans,poly-cis-Undecaprenyl phosphate => MurAc(oyl-L-Ala-D-gamma-Glu-L-Lys-D-Ala-D-Ala)-diphospho-undecaprenol. UDPMurNAc(oyl-L-Ala-D-gamma-Glu-L-Lys-D-Ala-D-Ala) + di-trans,poly-cis-Undecaprenyl phosphate <=> UMP + MurAc(oyl-L-Ala-D-gamma-Glu-L-Lys-D-Ala-D-Ala)-diphospho-undecaprenol (R05629, EC 2.7.8.13). Catalysed by phospho-N-acetylmuramoyl-pentapeptide-transferase: mraY (NIS_0312).
- MurAc(oyl-L-Ala-D-gamma-Glu-L-Lys-D-Ala-D-Ala)-diphospho-undecaprenol => Undecaprenyl-diphospho-N-acetylmuramoyl-(N-acetylglucosamine)-L-alanyl-gamma-D-glutamyl-L-lysyl-D-alanyl-D-alanine. MurAc(oyl-L-Ala-D-gamma-Glu-L-Lys-D-Ala-D-Ala)-diphospho-undecaprenol + UDP-N-acetyl-alpha-D-glucosamine <=> Undecaprenyl-diphospho-N-acetylmuramoyl-(N-acetylglucosamine)-L-alanyl-gamma-D-glutamyl-L-lysyl-D-alanyl-D-alanine + UDP (R05662, EC 2.4.1.227). Catalysed by UDP-N-acetylglucosamine--N-acetylmuramyl-(pentapeptide) pyrophosphoryl-undecaprenol N-acetylglucosamine transferase: murG (NIS_1531).
- UDP-N-acetylmuramoyl-L-alanyl-D-glutamate => UDP-N-acetylmuramoyl-L-alanyl-gamma-D-glutamyl-meso-2,6-diaminopimelate. ATP + UDP-N-acetylmuramoyl-L-alanyl-D-glutamate + meso-2,6-Diaminoheptanedioate <=> ADP + Orthophosphate + UDP-N-acetylmuramoyl-L-alanyl-gamma-D-glutamyl-meso-2,6-diaminopimelate (R02788, EC 6.3.2.13). Catalysed by UDP-N-acetylmuramoyl-L-alanyl-D-glutamate--2,6-diaminopimelate ligase: murE (NIS_0253).
- UDP-N-acetylmuramoyl-L-alanyl-gamma-D-glutamyl-meso-2,6-diaminopimelate + D-Alanyl-D-alanine => UDP-N-acetylmuramoyl-L-alanyl-D-glutamyl-6-carboxy-L-lysyl-D-alanyl-D-alanine. ATP + UDP-N-acetylmuramoyl-L-alanyl-gamma-D-glutamyl-meso-2,6-diaminopimelate + D-Alanyl-D-alanine <=> ADP + Orthophosphate + UDP-N-acetylmuramoyl-L-alanyl-D-glutamyl-6-carboxy-L-lysyl-D-alanyl-D-alanine (R04617, EC 6.3.2.10). Catalysed by UDP-N-acetylmuramoyl-tripeptide--D-alanyl-D-alanine ligase: NIS_1093.
- UDP-N-acetylmuramoyl-L-alanyl-D-glutamyl-6-carboxy-L-lysyl-D-alanyl-D-alanine + di-trans,poly-cis-Undecaprenyl phosphate => Undecaprenyl-diphospho-N-acetylmuramoyl-L-alanyl-D-glutamyl-meso-2,6-diaminopimeloyl-D-alanyl-D-alanine. UDP-N-acetylmuramoyl-L-alanyl-D-glutamyl-6-carboxy-L-lysyl-D-alanyl-D-alanine + di-trans,poly-cis-Undecaprenyl phosphate <=> UMP + Undecaprenyl-diphospho-N-acetylmuramoyl-L-alanyl-D-glutamyl-meso-2,6-diaminopimeloyl-D-alanyl-D-alanine (R05630, EC 2.7.8.13). Catalysed by phospho-N-acetylmuramoyl-pentapeptide-transferase: mraY.
- Undecaprenyl-diphospho-N-acetylmuramoyl-L-alanyl-D-glutamyl-meso-2,6-diaminopimeloyl-D-alanyl-D-alanine => Undecaprenyl-diphospho-N-acetylmuramoyl-(N-acetylglucosamine)-L-alanyl-D-glutamyl-meso-2,6-diaminopimeloyl-D-alanyl-D-alanine. Undecaprenyl-diphospho-N-acetylmuramoyl-L-alanyl-D-glutamyl-meso-2,6-diaminopimeloyl-D-alanyl-D-alanine + UDP-N-acetyl-alpha-D-glucosamine <=> Undecaprenyl-diphospho-N-acetylmuramoyl-(N-acetylglucosamine)-L-alanyl-D-glutamyl-meso-2,6-diaminopimeloyl-D-alanyl-D-alanine + UDP (R05032, EC 2.4.1.227). Catalysed by UDP-N-acetylglucosamine--N-acetylmuramyl-(pentapeptide) pyrophosphoryl-undecaprenol N-acetylglucosamine transferase: murG.
- UDP-N-acetyl-3-(1-carboxyvinyl)-D-glucosamine => UDP-N-acetylmuramate. UDP-N-acetylmuramate + NADP+ <=> UDP-N-acetyl-3-(1-carboxyvinyl)-D-glucosamine + NADPH + H+ (R03192, EC 1.3.1.98). Catalysed by UDP-N-acetylmuramate dehydrogenase: NIS_1661.
- D-Alanine <=> D-Alanyl-D-alanine. ATP + 2 D-Alanine <=> ADP + Orthophosphate + D-Alanyl-D-alanine (R01150, EC 6.3.2.4). Catalysed by D-alanine-D-alanine ligase: ddlA (NIS_1097).
- trans,trans-Farnesyl diphosphate => di-trans,poly-cis-Undecaprenyl diphosphate. trans,trans-Farnesyl diphosphate + 8 Isopentenyl diphosphate <=> di-trans,poly-cis-Undecaprenyl diphosphate + 8 Diphosphate (R06447, EC 2.5.1.31). Catalysed by undecaprenyl diphosphate synthase: uppS (NIS_1105).

Other genes on the map:
- NIS_0751: peptidoglycan glycosyltransferase [K05837; EC 2.4.99.28]
- NIS_0784: peptidoglycan glycosyltransferase [K05515; EC 3.4.16.4]
- NIS_1521: penicillin-binding protein 1A [K05366; EC 2.4.99.28, 3.4.16.4]
- NIS_1529: cell division protein FtsI [K03587; EC 3.4.16.4]
- ftsW (NIS_1530): cell division protein FtsW [K03588; EC 2.4.99.28]

Compounds on the reference map, across all species:
UDP-N-acetyl-alpha-D-glucosamine; D-Alanine; trans,trans-Farnesyl diphosphate; UDP-N-acetylmuramoyl-L-alanyl-D-glutamate; D-Alanyl-D-alanine; UDP-N-acetylmuramate; UDP-N-acetylmuramoyl-L-alanine; di-trans,poly-cis-Undecaprenyl diphosphate; UDP-N-acetyl-3-(1-carboxyvinyl)-D-glucosamine; UDPMurNAc(oyl-L-Ala-D-gamma-Glu-L-Lys-D-Ala-D-Ala); MurAc(oyl-L-Ala-D-gamma-Glu-L-Lys-D-Ala-D-Ala)-diphospho-undecaprenol; UDP-N-acetylmuramoyl-L-alanyl-gamma-D-glutamyl-meso-2,6-diaminopimelate; UDP-N-acetylmuramoyl-L-alanyl-D-glutamyl-6-carboxy-L-lysyl-D-alanyl-D-alanine; UDP-N-acetylmuramoyl-L-alanyl-gamma-D-glutamyl-L-lysine; Undecaprenyl-diphospho-N-acetylmuramoyl-(N-acetylglucosamine)-L-alanyl-gamma-D-glutamyl-L-lysyl-D-alanyl-D-alanine; Undecaprenyl-diphospho-N-acetylmuramoyl-(N-acetylglucosamine)-L-alanyl-D-isoglutaminyl-L-lysyl-D-alanyl-D-alanine; Undecaprenyl-diphospho-N-acetylmuramoyl-(N-acetylglucosamine)-L-alanyl-D-isoglutaminyl-L-lysyl-(glycyl)5-D-alanyl-D-alanine; Crosslinked peptidoglycan; Undecaprenyl-diphospho-N-acetylmuramoyl-L-alanyl-D-glutamyl-meso-2,6-diaminopimeloyl-D-alanyl-D-alanine; Undecaprenyl-diphospho-N-acetylmuramoyl-(N-acetylglucosamine)-L-alanyl-D-glutamyl-meso-2,6-diaminopimeloyl-D-alanyl-D-alanine; Undecaprenyl-diphospho-N-acetylmuramoyl-(N-acetylglucosamine)-L-alanyl-D-isoglutaminyl-L-lysyl-(glycyl)-D-alanyl-D-alanine; Undecaprenyl-diphospho-N-acetylmuramoyl-(N-acetylglucosamine)-L-alanyl-D-isoglutaminyl-L-lysyl-(glycyl)3-D-alanyl-D-alanine; Undecaprenyl-diphospho-N-acetylmuramoyl-(N-acetylglucosamine)-L-alanyl-gamma-D-glutamyl-L-lysyl-(L-alanyl-L-alanyl)-D-alanyl-D-alanine; Undecaprenyl-diphospho-N-acetylmuramoyl-(N-acetylglucosamine)-L-alanyl-gamma-D-glutamyl-L-lysyl-(L-alanyl)-D-alanyl-D-alanine; di-trans,poly-cis-Undecaprenyl phosphate; di-trans,poly-cis-Undecaprenol; UDP-N-acetyl-alpha-D-muramoyl-L-alanyl-L-glutamate

The pathway described above: Peptidoglycan biosynthesis - Nitratiruptor sp. SB155-2
KEGG pathway nis00550
Class: Metabolism > Glycan biosynthesis and metabolism

Peptidoglycan is a macromolecule made of long aminosugar strands cross-linked by short peptides. It forms the cell wall in bacteria surrounding the cytoplasmic membrane. The glycan strands are typically comprised of repeating N-acetylglucosamine (GlcNAc) and N-acetylmuramic acid (MurNAc) disaccharides. Each MurNAc is linked to a peptide of three to five amino acid residues. Disaccharide subunits are first assembled on the cytoplasmic side of the bacterial membrane on a polyisoprenoid anchor (lipid I and II). Polymerization of disaccharide subunits by transglycosylases and cross-linking of glycan strands by transpeptidases occur on the other side of the membrane. Bacterial cell wall biosynthesis inhibitors form a major class of antibiotics.

Related pathways:
- D-Amino acid metabolism; Amino sugar and nucleotide sugar metabolism; Terpenoid backbone biosynthesis
